Protein biosynthesis > ribosome biogenesis > rRNA biosynthesis > rRNA processing factor (RRP1)
Eucalyptus grandis, MapMan bin assignment (PLAZA 5.0)

Identifier: 17.1.1.5
Parent bin: Protein biosynthesis > ribosome biogenesis > rRNA biosynthesis

Genes assigned to this bin (1):
- LOC104437333 (uncharacterized LOC104437333)
